Sucrose metabolism in Cetobacterium somerae ATCC BAA-474

Class: Glycan biosynthesis. Proteins placed by automatic annotation (unreviewed entries).

Other members. Genes: HMPREF0202_02434 (U7V7Y3), HMPREF0202_00232 (U7VEC2)
